Propanoyl-CoA degradation in Mycobacterium celatum

Class: Metabolic intermediate metabolism. Proteins placed by automatic annotation (unreviewed entries).

Sub-pathway: succinyl-CoA from propanoyl-CoA
Step 3 of 3: methylmalonyl-CoA mutase (EC 5.4.99.2). Genes: AWB95_02070 (A0A1X1RW51)
  (R)-methylmalonyl-CoA = succinyl-CoA [RHEA:22888]
